Organism: Thermoanaerobacter brockii subsp. finnii Ako-1. Proteins placed by automatic annotation (unreviewed entries).

Sub-pathway: L-leucine from 3-methyl-2-oxobutanoate
Step 2 of 4: 3-isopropylmalate dehydratase (EC 4.2.1.33). Genes: leuC (Thebr_0016, E8USW0), leuD (Thebr_0017, E8USW1)
  (2R,3S)-3-isopropylmalate = (2S)-2-isopropylmalate [RHEA:32287]
Step 3 of 4: 3-isopropylmalate dehydrogenase (EC 1.1.1.85). Genes: leuB (Thebr_0018, E8USW2)
  (2R,3S)-3-isopropylmalate + NAD(+) = 4-methyl-2-oxopentanoate + CO2 + NADH [RHEA:32271]
Step 4 of 4: branched-chain-amino-acid transaminase (EC 2.6.1.42). Genes: ilvE (Thebr_1448, E8UUA1)
  L-valine + 2-oxoglutarate = 3-methyl-2-oxobutanoate + L-glutamate [RHEA:24813]
  L-leucine + 2-oxoglutarate = 4-methyl-2-oxopentanoate + L-glutamate [RHEA:18321]
  L-isoleucine + 2-oxoglutarate = (S)-3-methyl-2-oxopentanoate + L-glutamate [RHEA:24801]

Pathway: L-leucine biosynthesis (amino-acid biosynthesis) in Thermoanaerobacter brockii subsp. finnii Ako-1.
